# Photosynthesis > photophosphorylation > chlororespiration > NADH dehydrogenase-like (NDH) complex > electron donor-binding subcomplex E

Organism: Zoysia japonica ssp. nagirizaki
Source: MapMan bin assignment (PLAZA 5.0)

Photosynthesis > photophosphorylation > chlororespiration > NADH dehydrogenase-like (NDH) complex > electron donor-binding subcomplex E > component NdhS (2):
Zjn_sc00064.1.g01500.1.sm.mk, Zjn_sc00076.1.g00030.1.am.mk

Photosynthesis > photophosphorylation > chlororespiration > NADH dehydrogenase-like (NDH) complex > electron donor-binding subcomplex E > component NdhT (2):
- Zjn_sc00109.1.g00050.1.am.mk
- Zjn_sc00207.1.g00150.1.am.mk

Photosynthesis > photophosphorylation > chlororespiration > NADH dehydrogenase-like (NDH) complex > electron donor-binding subcomplex E > component NdhU (1):
- Zjn_sc00038.1.g00160.1.am.mkhc

Photosynthesis > photophosphorylation > chlororespiration > NADH dehydrogenase-like (NDH) complex > electron donor-binding subcomplex E > component NdhV (2):
Zjn_sc00001.1.g04050.1.sm.mkhc, Zjn_sc00044.1.g01450.1.sm.mk

Identifier: 1.1.8.1.5
Parent bin: Photosynthesis > photophosphorylation > chlororespiration > NADH dehydrogenase-like (NDH) complex
Child terms with annotated genes: Photosynthesis > photophosphorylation > chlororespiration > NADH dehydrogenase-like (NDH) complex > electron donor-binding subcomplex E > component NdhS (2); Photosynthesis > photophosphorylation > chlororespiration > NADH dehydrogenase-like (NDH) complex > electron donor-binding subcomplex E > component NdhT (2); Photosynthesis > photophosphorylation > chlororespiration > NADH dehydrogenase-like (NDH) complex > electron donor-binding subcomplex E > component NdhU (1); Photosynthesis > photophosphorylation > chlororespiration > NADH dehydrogenase-like (NDH) complex > electron donor-binding subcomplex E > component NdhV (2)
